Menaquinone biosynthesis in Rhodohalobacter barkolensis

Class: Quinol/quinone metabolism. Proteins placed by automatic annotation (unreviewed entries).

Sub-pathway: menaquinol from 1,4-dihydroxy-2-naphthoate
Step 1 of 2: 1,4-dihydroxy-2-naphthoate polyprenyltransferase (EC 2.5.1.74). Genes: menA (CWD77_01605, A0A2N0VJ28)
  an all-trans-polyprenyl diphosphate + 1,4-dihydroxy-2-naphthoate + H(+) = a 2-demethylmenaquinol + CO2 + diphosphate [RHEA:26478]
Step 2 of 2: demethylmenaquinone methyltransferase (EC 2.1.1.163). Genes: menG (CWD77_07015, A0A2N0VLY5)
  a 2-demethylmenaquinol + S-adenosyl-L-methionine = a menaquinol + S-adenosyl-L-homocysteine + H(+) [RHEA:42640]

Not placed at a step:
Member: 2-succinyl-5-enolpyruvyl-6-hydroxy-3-cyclohexene-1-carboxylic-acid synthase (EC 2.2.1.9). Genes: menD (CWD77_05615, A0A2N0VL59)
  isochorismate + 2-oxoglutarate + H(+) = 5-enolpyruvoyl-6-hydroxy-2-succinyl-cyclohex-3-ene-1-carboxylate + CO2 [RHEA:25593]
Member: 1,4-dihydroxy-2-naphthoyl-CoA synthase (EC 4.1.3.36). Genes: menB (CWD77_05625, A0A2N0VLA7)
  2-succinylbenzoyl-CoA + H(+) = 1,4-dihydroxy-2-naphthoyl-CoA + H2O [RHEA:26562]
